Cysteine and methionine metabolism - Streptomyces explomaris
KEGG pathway sexp00270
Organism: Streptomyces explomaris (Prokaryotes > Bacteria > Actinomycetota > Streptomyces)
Genes are placed on KEGG's reference pathway by orthology. The organism may not use every step.
Only part of this genome's gene assignments is listed here.
Class: Metabolism > Amino acid metabolism

[Methionine degradation (module M00035, complete in this genome)]
Step 1: L-Methionine => S-Adenosyl-L-methionine. Orthophosphate + Diphosphate + S-Adenosyl-L-methionine <=> ATP + L-Methionine + H2O (R00177, EC 2.5.1.6). Catalysed by S-adenosylmethionine synthetase: metK (SLV14_006534).
Step 2: S-Adenosyl-L-methionine => S-Adenosyl-L-homocysteine. S-Adenosyl-L-methionine + DNA cytosine <=> S-Adenosyl-L-homocysteine + 5-Methylcytosine in DNA (R04858, EC 2.1.1.37). Catalysed by DNA (cytosine-5)-methyltransferase 1: SLV14_003580.
Step 3: S-Adenosyl-L-homocysteine => L-Homocysteine. S-Adenosyl-L-homocysteine + H2O <=> Adenosine + L-Homocysteine (R00192, EC 3.13.2.1). Catalysed by adenosylhomocysteinase: ahcY (SLV14_004943).
Step 4: L-Serine + L-Homocysteine => L-Cystathionine. L-Serine + L-Homocysteine <=> L-Cystathionine + H2O (R01290, EC 4.2.1.22). Catalysed by cystathionine beta-synthase: SLV14_004873, SLV14_006968.

[Further reactions]
  S-Methyl-5-thio-D-ribose 1-phosphate <=> S-Methyl-5-thio-D-ribulose 1-phosphate (R04420, EC 5.3.1.23). Catalysed by methylthioribose-1-phosphate isomerase: mtnA (SLV14_004955).
  O-Succinyl-L-homoserine => L-Cystathionine. O-Succinyl-L-homoserine + L-Cysteine <=> L-Cystathionine + Succinate (R03260, EC 2.5.1.48). Catalysed by cystathionine gamma-synthase: SLV14_002860.
  L-Homoserine => O-Phospho-L-homoserine. ATP + L-Homoserine <=> ADP + O-Phospho-L-homoserine (R01771, EC 2.7.1.39). Catalysed by homoserine kinase: thrB (SLV14_002490).
  L-Cystathionine => L-Homocysteine. L-Cystathionine + H2O <=> L-Homocysteine + Ammonia + Pyruvate (R01286, EC 4.4.1.13). Catalysed by cysteine-S-conjugate beta-lyase: metC (SLV14_000147).
  L-Homocysteine => L-Methionine. 5-Methyltetrahydrofolate + L-Homocysteine <=> Tetrahydrofolate + L-Methionine (R00946, EC 2.1.1.13). Catalysed by 5-methyltetrahydrofolate--homocysteine methyltransferase: metH (SLV14_006302).
  L-Homocysteine => L-Methionine. 5-Methyltetrahydropteroyltri-L-glutamate + L-Homocysteine <=> Tetrahydropteroyltri-L-glutamate + L-Methionine (R04405, EC 2.1.1.14). Catalysed by 5-methyltetrahydropteroyltriglutamate--homocysteine methyltransferase: metE (SLV14_001745).
  L-Homocysteine => L-Methionine. S-Methyl-L-methionine + L-Homocysteine <=> 2 L-Methionine (R11063, EC 2.1.1.10). Catalysed by homocysteine S-methyltransferase: mmuM (SLV14_001061).
  O-Acetyl-L-homoserine => L-Homocysteine. O-Acetyl-L-homoserine + Thiosulfate + Thioredoxin + H+ <=> L-Homocysteine + Sulfite + Thioredoxin disulfide + Acetate (R02026). Catalysed by cystathionine gamma-synthase: SLV14_002860.
  O-Acetyl-L-homoserine => L-Cystathionine. O-Acetyl-L-homoserine + L-Cysteine <=> L-Cystathionine + Acetate (R03217, EC 2.5.1.48). Catalysed by cystathionine gamma-synthase: SLV14_002860.
  O-Succinyl-L-homoserine => 2-Oxobutanoate. O-Succinyl-L-homoserine + H2O <=> 2-Oxobutanoate + Succinate + Ammonia (R00999, EC 2.5.1.48). Catalysed by cystathionine gamma-synthase: SLV14_002860.
  (S)-2-Aminobutanoate => gamma-L-Glutamyl-L-2-aminobutyrate. ATP + L-Glutamate + (S)-2-Aminobutanoate <=> ADP + Orthophosphate + gamma-L-Glutamyl-L-2-aminobutyrate (R10993, EC 6.3.2.2). Catalysed by glutamate---cysteine ligase: egtA (SLV14_001112).
  O-Succinyl-L-homoserine => L-Homocysteine. O-Succinyl-L-homoserine + Hydrogen sulfide <=> L-Homocysteine + Succinate (R01288, EC 2.5.1.48). Catalysed by cystathionine gamma-synthase: SLV14_002860.
  L-Cysteine <=> Pyruvate. L-Cysteine + H2O <=> Hydrogen sulfide + Pyruvate + Ammonia (R00782, EC 4.4.1.13). Catalysed by cysteine-S-conjugate beta-lyase: metC.
  3-Sulfino-L-alanine => 3-Sulfinylpyruvate. 3-Sulfino-L-alanine + 2-Oxoglutarate <=> 3-Sulfinylpyruvate + L-Glutamate (R02619, EC 2.6.1.1). Catalysed by aspartate aminotransferase: SLV14_004515.
  Mercaptopyruvate => Pyruvate. Mercaptopyruvate + Thioredoxin <=> Hydrogen sulfide + Pyruvate + Thioredoxin disulfide (R03105, EC 2.8.1.2). Catalysed by thiosulfate/3-mercaptopyruvate sulfurtransferase: SLV14_002024.
  L-Cysteine <=> Mercaptopyruvate. L-Cysteine + 2-Oxoglutarate <=> Mercaptopyruvate + Glutamate (R00896, EC 2.6.1.1). Catalysed by aspartate aminotransferase: SLV14_004515.
  L-Cysteate <=> 3-Sulfopyruvate. L-Cysteate + 2-Oxoglutarate <=> 3-Sulfopyruvate + L-Glutamate (R02433, EC 2.6.1.1). Catalysed by aspartate aminotransferase: SLV14_004515.
  L-Cystine => Thiocysteine. L-Cystine + H2O <=> Pyruvate + Ammonia + Thiocysteine (R02408, EC 4.4.1.13). Catalysed by cysteine-S-conjugate beta-lyase: metC.
  O-Phospho-L-serine <=> 3-Phosphonooxypyruvate. O-Phospho-L-serine + 2-Oxoglutarate <=> 3-Phosphonooxypyruvate + L-Glutamate (R04173, EC 2.6.1.52). Catalysed by phosphoserine aminotransferase: serC (SLV14_003145).
  3-Phosphonooxypyruvate <=> 3-Phospho-D-glycerate. 3-Phospho-D-glycerate + NAD+ <=> 3-Phosphonooxypyruvate + NADH + H+ (R01513, EC 1.1.1.95). Catalysed by D-3-phosphoglycerate dehydrogenase / 2-oxoglutarate reductase: serA (SLV14_002320).

[Modules complete in this genome]
  Methionine degradation (M00035)
